Organism: Arabidopsis halleri
Source: AhalleriCyc enzyme list, placed on PMN pathways by enzyme name (computationally predicted pathway/genome database)

Reaction steps:
1. ATP + CMP <=> ADP + CDP (EC 2.7.4.14, 2.7.4.25)
   enzyme: CMP kinase, encoded by Ah6G28850, Ah193U00010, Ah7G15910
2. ATP + CDP => ADP + CTP (EC 2.7.4.6)
   no enzyme is linked to this step in the database

Genes (3): Ah6G28850, Ah193U00010, Ah7G15910

The pathway described above is: CMP phosphorylation

Identifier: PWY-7205
Pathway class: Pyrimidine Nucleotide Salvage
Part of: superpathway of pyrimidine ribonucleosides salvage
Linked pathways: CMP -> pyrimidine ribonucleosides salvage I
Evidence in the reference record: experimental
